Organism: Mimulus guttatus
Source: MguttatusCyc enzyme list, placed on PMN pathways by enzyme name (computationally predicted pathway/genome database)

Steps:
1. UDP-α-D-glucose => H2O + UDP-4-dehydro-6-deoxy-α-D-glucose (EC 4.2.1.76)
   enzyme: UDP-glucose 4,6-dehydratase, encoded by Migut.M00514, Migut.M00690, Migut.H02027
2. UDP-4-dehydro-6-deoxy-α-D-glucose <=> UDP-4-dehydro-β-L-rhamnose (EC 5.1.3)
   enzyme: UDP-4-dehydro-6-deoxy-alpha-D-glucose 3,5-epimerase, encoded by Migut.M00514, Migut.E01156, Migut.E01153, Migut.E01151, Migut.M00690, Migut.H02027
3. UDP-4-dehydro-β-L-rhamnose + NADPH + H+ => UDP-β-L-rhamnose + NADP+ (EC 1.1.1)
   enzyme: UDP-4-keto-rhamnose-4-keto-reductase, encoded by Migut.M00514, Migut.E01156, Migut.E01153, Migut.E01151, Migut.M00690, Migut.H02027
4. UDP-α-D-glucose + H2O + 2 NAD+ => UDP-α-D-glucuronate + 2 NADH + 3 H+ (EC 1.1.1.22)
   enzyme: UDP-glucose 6-dehydrogenase, encoded by Migut.K01285, Migut.H00642, Migut.N03241
5. UDP-α-D-glucuronate + H+ => UDP-α-D-xylose + CO2 (EC 4.1.1.35)
   enzyme: UDP-xylose synthase, encoded by Migut.L01181, Migut.L01631, Migut.E01169, Migut.J00940, Migut.J00943, Migut.J00383, Migut.G00143, Migut.N02525, Migut.D00219, Migut.D02323
6. H+ + UDP-α-D-glucuronate => UDP-D-apiose + CO2 (EC 4.1.1)
7. UDP-α-D-glucuronate => UDP-α-D-galacturonate (EC 5.1.3.6)
   enzyme: UDP-glucuronate 4-epimerase, encoded by Migut.K00286, Migut.B01622, Migut.A00830, Migut.J01406, Migut.N01624, Migut.G00759, Migut.F00444
8. UDP-α-D-xylose <=> UDP-β-L-arabinopyranose (EC 5.1.3.5)
   enzyme: UDP-xylose 4-epimerase, encoded by Migut.E01129, Migut.M01942, Migut.M00103, Migut.H01266

Genes (30): Migut.M00514, Migut.M00690, Migut.H02027, Migut.E01156, Migut.E01153, Migut.E01151, Migut.K01285, Migut.H00642, Migut.N03241, Migut.L01181, Migut.L01631, Migut.E01169, Migut.J00940, Migut.J00943, Migut.J00383, Migut.G00143, Migut.N02525, Migut.D00219, Migut.D02323, Migut.K00286, Migut.B01622, Migut.A00830, Migut.J01406, Migut.N01624, Migut.G00759, Migut.F00444, Migut.E01129, Migut.M01942, Migut.M00103, Migut.H01266

Pathway name: UDP-sugars interconversion

Identifier: PWY-5114
Pathway class: Metabolite Interconversion; UDP-sugar Biosynthesis
Sub-pathways: UDP-α-D-galacturonate biosynthesis I (from UDP-D-glucuronate); UDP-α-D-xylose biosynthesis; UDP-β-L-arabinose biosynthesis I (from UDP-α-D-xylose); UDP-β-L-rhamnose biosynthesis
Linked pathways: UDP-α-D-galacturonate -> UDP-α-D-galacturonate biosynthesis II (from D-galacturonate); UDP-β-L-arabinopyranose -> UDP-β-L-arabinose biosynthesis II (from β-L-arabinose)
Evidence in the reference record: computational

Summary (from the reference record of this pathway):
This super-pathway shows the interconnectivity of UDP-sugars in plants. For additional details on the various sugars, see the individual subpathways.
